SKAP2
Organism: Homo sapiens

Predicted complexes listed under this subunit:
1. SKAP2, FYB2 [hu.MAP3]
2. SKAP2, FYB2, SKAP1 [hu.MAP3]